Valine, leucine and isoleucine degradation - Shewanella eurypsychrophilus
KEGG pathway seur00280
Organism: Shewanella eurypsychrophilus (Prokaryotes > Bacteria > other Gammaproteobacteria > Shewanella)
Genes are placed on KEGG's reference pathway by orthology. The organism may not use every step.
Class: Metabolism > Amino acid metabolism

## Leucine degradation, leucine => acetoacetate + acetyl-CoA (module M00036, complete in this genome)
Step 1: L-Leucine <=> 4-Methyl-2-oxopentanoate. L-Leucine + 2-Oxoglutarate <=> 4-Methyl-2-oxopentanoate + L-Glutamate (R01090, EC 2.6.1.42). Catalysed by branched-chain amino acid aminotransferase: FM038_002315, FM038_022905.
Step 2: 4-Methyl-2-oxopentanoate + Enzyme N6-(lipoyl)lysine => [Dihydrolipoyllysine-residue (2-methylpropanoyl)transferase] S-(3-methylbutanoyl)dihydrolipoyllysine. 4-Methyl-2-oxopentanoate + Thiamin diphosphate <=> 3-Methyl-1-hydroxybutyl-ThPP + CO2 (R07601, EC 1.2.4.4). Catalysed by 2-oxoisovalerate dehydrogenase E1 component subunit alpha: FM038_012685; 2-oxoisovalerate dehydrogenase E1 component subunit beta: FM038_012680; 2-oxoisovalerate dehydrogenase E1 component: FM038_004945. Then: 3-Methyl-1-hydroxybutyl-ThPP + Enzyme N6-(lipoyl)lysine <=> [Dihydrolipoyllysine-residue (2-methylpropanoyl)transferase] S-(3-methylbutanoyl)dihydrolipoyllysine + Thiamin diphosphate (R07602, EC 1.2.4.4). Catalysed by 2-oxoisovalerate dehydrogenase E1 component subunit alpha: FM038_012685; 2-oxoisovalerate dehydrogenase E1 component subunit beta: FM038_012680; 2-oxoisovalerate dehydrogenase E1 component: FM038_004945.
Step 3: [Dihydrolipoyllysine-residue (2-methylpropanoyl)transferase] S-(3-methylbutanoyl)dihydrolipoyllysine => 3-Methylbutanoyl-CoA + Enzyme N6-(dihydrolipoyl)lysine. 3-Methylbutanoyl-CoA + Enzyme N6-(dihydrolipoyl)lysine <=> CoA + [Dihydrolipoyllysine-residue (2-methylpropanoyl)transferase] S-(3-methylbutanoyl)dihydrolipoyllysine (R04097, EC 2.3.1.168). Catalysed by 2-oxoisovalerate dehydrogenase E2 component (dihydrolipoyl transacylase): FM038_012675.
Step 4: Enzyme N6-(dihydrolipoyl)lysine => Enzyme N6-(lipoyl)lysine. Enzyme N6-(dihydrolipoyl)lysine + NAD+ <=> Enzyme N6-(lipoyl)lysine + NADH + H+ (R07618, EC 1.8.1.4). Catalysed by dihydrolipoyl dehydrogenase: lpdA (FM038_001965).
Step 5: From the product of step 3: 3-Methylbutanoyl-CoA => 3-Methylcrotonyl-CoA. 3-Methylbutanoyl-CoA + FAD <=> 3-Methylcrotonyl-CoA + FADH2 (R04095, EC 1.3.8.4, 1.3.8.7). Catalysed by acyl-CoA dehydrogenase: FM038_018280; isovaleryl-CoA dehydrogenase: FM038_016645.
Step 6: 3-Methylcrotonyl-CoA => 3-Methylglutaconyl-CoA. ATP + 3-Methylcrotonyl-CoA + HCO3- <=> ADP + Orthophosphate + 3-Methylglutaconyl-CoA (R04138, EC 6.4.1.4). Catalysed by 3-methylcrotonyl-CoA carboxylase alpha subunit: FM038_016660; 3-methylcrotonyl-CoA carboxylase beta subunit: FM038_016650.
Step 7: 3-Methylglutaconyl-CoA <=> (S)-3-Hydroxy-3-methylglutaryl-CoA. (S)-3-Hydroxy-3-methylglutaryl-CoA <=> 3-Methylglutaconyl-CoA + H2O (R02085, EC 4.2.1.18). Catalysed by methylglutaconyl-CoA hydratase: FM038_016655.
Step 8: (S)-3-Hydroxy-3-methylglutaryl-CoA => Acetoacetate. (S)-3-Hydroxy-3-methylglutaryl-CoA <=> Acetyl-CoA + Acetoacetate (R01360, EC 4.1.3.4). Catalysed by hydroxymethylglutaryl-CoA lyase: FM038_016665.

## Further reactions
L-Leucine <=> 4-Methyl-2-oxopentanoate. L-Leucine + H2O + NAD+ <=> 4-Methyl-2-oxopentanoate + Ammonia + NADH + H+ (R01088, EC 1.4.1.9). Catalysed by leucine dehydrogenase: FM038_013930.
3-Methyl-2-oxobutanoic acid + Thiamin diphosphate => 2-Methyl-1-hydroxypropyl-ThPP. 3-Methyl-2-oxobutanoic acid + Thiamin diphosphate <=> 2-Methyl-1-hydroxypropyl-ThPP + CO2 (R07599, EC 1.2.4.4). Catalysed by 2-oxoisovalerate dehydrogenase E1 component subunit alpha: FM038_012685; 2-oxoisovalerate dehydrogenase E1 component subunit beta: FM038_012680; 2-oxoisovalerate dehydrogenase E1 component: FM038_004945.
2-Methyl-1-hydroxypropyl-ThPP + Enzyme N6-(lipoyl)lysine <=> [Dihydrolipoyllysine-residue (2-methylpropanoyl)transferase] S-(2-methylpropanoyl)dihydrolipoyllysine + Thiamin diphosphate (R07600, EC 1.2.4.4). Catalysed by 2-oxoisovalerate dehydrogenase E1 component subunit alpha: FM038_012685; 2-oxoisovalerate dehydrogenase E1 component subunit beta: FM038_012680; 2-oxoisovalerate dehydrogenase E1 component: FM038_004945.
(S)-3-Methyl-2-oxopentanoic acid + Thiamin diphosphate => 2-Methyl-1-hydroxybutyl-ThPP. (S)-3-Methyl-2-oxopentanoic acid + Thiamin diphosphate <=> 2-Methyl-1-hydroxybutyl-ThPP + CO2 (R07603, EC 1.2.4.4). Catalysed by 2-oxoisovalerate dehydrogenase E1 component subunit alpha: FM038_012685; 2-oxoisovalerate dehydrogenase E1 component subunit beta: FM038_012680; 2-oxoisovalerate dehydrogenase E1 component: FM038_004945.
Enzyme N6-(lipoyl)lysine + 2-Methyl-1-hydroxybutyl-ThPP => [Dihydrolipoyllysine-residue (2-methylpropanoyl)transferase] S-(2-methylbutanoyl)dihydrolipoyllysine + Thiamin diphosphate. 2-Methyl-1-hydroxybutyl-ThPP + Enzyme N6-(lipoyl)lysine <=> [Dihydrolipoyllysine-residue (2-methylpropanoyl)transferase] S-(2-methylbutanoyl)dihydrolipoyllysine + Thiamin diphosphate (R07604, EC 1.2.4.4). Catalysed by 2-oxoisovalerate dehydrogenase E1 component subunit alpha: FM038_012685; 2-oxoisovalerate dehydrogenase E1 component subunit beta: FM038_012680; 2-oxoisovalerate dehydrogenase E1 component: FM038_004945.
[Dihydrolipoyllysine-residue (2-methylpropanoyl)transferase] S-(2-methylbutanoyl)dihydrolipoyllysine => (S)-2-Methylbutanoyl-CoA + Enzyme N6-(dihydrolipoyl)lysine. (S)-2-Methylbutanoyl-CoA + Enzyme N6-(dihydrolipoyl)lysine <=> CoA + [Dihydrolipoyllysine-residue (2-methylpropanoyl)transferase] S-(2-methylbutanoyl)dihydrolipoyllysine (R03174, EC 2.3.1.168). Catalysed by 2-oxoisovalerate dehydrogenase E2 component (dihydrolipoyl transacylase): FM038_012675.
(S)-2-Methylbutanoyl-CoA => 2-Methylbut-2-enoyl-CoA. (S)-2-Methylbutanoyl-CoA + Acceptor <=> 2-Methylbut-2-enoyl-CoA + Reduced acceptor (R03172, EC 1.3.8.7). Catalysed by acyl-CoA dehydrogenase: FM038_018280.
2-Methylbut-2-enoyl-CoA => (2S,3S)-3-Hydroxy-2-methylbutanoyl-CoA. (2S,3S)-3-Hydroxy-2-methylbutanoyl-CoA <=> 2-Methylbut-2-enoyl-CoA + H2O (R04204, EC 4.2.1.17). Catalysed by 3-hydroxyacyl-CoA dehydrogenase / enoyl-CoA hydratase / 3-hydroxybutyryl-CoA epimerase: fadJ (FM038_008240); 3-hydroxyacyl-CoA dehydrogenase / enoyl-CoA hydratase / 3-hydroxybutyryl-CoA epimerase / enoyl-CoA isomerase: fadB (FM038_000095).
(2S,3S)-3-Hydroxy-2-methylbutanoyl-CoA <=> 2-Methylacetoacetyl-CoA. (2S,3S)-3-Hydroxy-2-methylbutanoyl-CoA + NAD+ <=> 2-Methylacetoacetyl-CoA + NADH + H+ (R04203, EC 1.1.1.35). Catalysed by 3-hydroxyacyl-CoA dehydrogenase / enoyl-CoA hydratase / 3-hydroxybutyryl-CoA epimerase: fadJ; 3-hydroxyacyl-CoA dehydrogenase / enoyl-CoA hydratase / 3-hydroxybutyryl-CoA epimerase / enoyl-CoA isomerase: fadB.
2-Methylacetoacetyl-CoA => Propanoyl-CoA + Acetyl-CoA. Propanoyl-CoA + Acetyl-CoA <=> CoA + 2-Methylacetoacetyl-CoA (R00927, EC 2.3.1.16). Catalysed by acetyl-CoA acyltransferase: fadA (FM038_000090), fadI (FM038_008235).
Acetyl-CoA <=> Acetoacetyl-CoA. 2 Acetyl-CoA <=> CoA + Acetoacetyl-CoA (R00238, EC 2.3.1.16, 2.3.1.9). Catalysed by acetyl-CoA C-acetyltransferase: FM038_006915; acetyl-CoA acyltransferase: fadA, fadI.
[Dihydrolipoyllysine-residue (2-methylpropanoyl)transferase] S-(2-methylpropanoyl)dihydrolipoyllysine => 2-Methylpropanoyl-CoA + Enzyme N6-(dihydrolipoyl)lysine. 2-Methylpropanoyl-CoA + Enzyme N6-(dihydrolipoyl)lysine <=> CoA + [Dihydrolipoyllysine-residue (2-methylpropanoyl)transferase] S-(2-methylpropanoyl)dihydrolipoyllysine (R02662, EC 2.3.1.168). Catalysed by 2-oxoisovalerate dehydrogenase E2 component (dihydrolipoyl transacylase): FM038_012675.
2-Methylpropanoyl-CoA => 2-Methylprop-2-enoyl-CoA. 2-Methylpropanoyl-CoA + Acceptor <=> 2-Methylprop-2-enoyl-CoA + Reduced acceptor (R02661, EC 1.3.8.7). Catalysed by acyl-CoA dehydrogenase: FM038_018280.
2-Methylprop-2-enoyl-CoA => (S)-3-Hydroxyisobutyryl-CoA. 2-Methylprop-2-enoyl-CoA + H2O <=> (S)-3-Hydroxyisobutyryl-CoA (R04224, EC 4.2.1.17). Catalysed by 3-hydroxyacyl-CoA dehydrogenase / enoyl-CoA hydratase / 3-hydroxybutyryl-CoA epimerase: fadJ; 3-hydroxyacyl-CoA dehydrogenase / enoyl-CoA hydratase / 3-hydroxybutyryl-CoA epimerase / enoyl-CoA isomerase: fadB.
(S)-3-Hydroxyisobutyrate <=> (S)-Methylmalonate semialdehyde. (S)-3-Hydroxyisobutyrate + NAD+ <=> (S)-Methylmalonate semialdehyde + NADH + H+ (R05066, EC 1.1.1.31). Catalysed by 3-hydroxyisobutyrate dehydrogenase: mmsB (FM038_006940).
3-Methylcrotonyl-CoA <=> 3-Hydroxyisovaleryl-CoA. 3-Hydroxyisovaleryl-CoA <=> 3-Methylcrotonyl-CoA + H2O (R04137, EC 4.2.1.17). Catalysed by 3-hydroxyacyl-CoA dehydrogenase / enoyl-CoA hydratase / 3-hydroxybutyryl-CoA epimerase: fadJ; 3-hydroxyacyl-CoA dehydrogenase / enoyl-CoA hydratase / 3-hydroxybutyryl-CoA epimerase / enoyl-CoA isomerase: fadB.
Acetoacetate <=> Acetoacetyl-CoA. Succinyl-CoA + Acetoacetate <=> Succinate + Acetoacetyl-CoA (R00410, EC 2.8.3.5). Catalysed by 3-oxoacid CoA-transferase subunit A: FM038_016670; 3-oxoacid CoA-transferase subunit B: FM038_016675.
L-Valine <=> 3-Methyl-2-oxobutanoic acid. L-Valine + 2-Oxoglutarate <=> 3-Methyl-2-oxobutanoic acid + L-Glutamate (R01214, EC 2.6.1.42). Catalysed by branched-chain amino acid aminotransferase: FM038_002315, FM038_022905.
L-Valine <=> 3-Methyl-2-oxobutanoic acid. L-Valine + H2O + NAD+ <=> 3-Methyl-2-oxobutanoic acid + Ammonia + NADH + H+ (R01434, EC 1.4.1.9). Catalysed by leucine dehydrogenase: FM038_013930.
2-Methyl-3-oxopropanoate => Propanoyl-CoA. 2-Methyl-3-oxopropanoate + CoA + NAD+ <=> Propanoyl-CoA + CO2 + NADH + H+ (R00922, EC 1.2.1.27). Catalysed by malonate-semialdehyde dehydrogenase (acetylating) / methylmalonate-semialdehyde dehydrogenase: FM038_005285, FM038_006920.
L-Isoleucine <=> (S)-3-Methyl-2-oxopentanoic acid. L-Isoleucine + 2-Oxoglutarate <=> (S)-3-Methyl-2-oxopentanoic acid + L-Glutamate (R02199, EC 2.6.1.42). Catalysed by branched-chain amino acid aminotransferase: FM038_002315, FM038_022905.
L-3-Aminoisobutanoate <=> (S)-Methylmalonate semialdehyde. L-Alanine + (S)-Methylmalonate semialdehyde <=> Pyruvate + L-3-Aminoisobutanoate (R04187, EC 2.6.1.18). Catalysed by beta-alanine--pyruvate transaminase: FM038_005290.
L-3-Aminoisobutanoate <=> (S)-Methylmalonate semialdehyde. L-3-Aminoisobutanoate + 2-Oxoglutarate <=> (S)-Methylmalonate semialdehyde + L-Glutamate (R04188, EC 2.6.1.22). Catalysed by 4-aminobutyrate aminotransferase / (S)-3-amino-2-methylpropionate transaminase / 5-aminovalerate transaminase: gabT (FM038_003780).

## Modules complete in this genome
Leucine degradation, leucine => acetoacetate + acetyl-CoA (M00036)
